Pathway: Salmonella infection - Aphelocoma coerulescens (scrub jay)
KEGG pathway acoe05132
Organism: Aphelocoma coerulescens (scrub jay) (Eukaryotes > Animals > Birds > Passeriformes)
Derived from the reference map by orthology, which does not show that the pathway is active here.
Only part of this genome's gene assignments is listed here.
Class: Human Diseases > Infectious disease: bacterial

[Interactions and regulation (reference wiring, genes placed by orthology)]
* Key: -> activation, -| inhibition, => induced expression, =| repressed expression, --- binding, -+- dissociation, ..> indirect effect, -/- lost interaction, ... state change.
* RAB5A/RAB5B/RAB5C --- PIK3C3
* RAB7A/RAB7B --- RILP
* RILP --- the complex of DYNC1H1 group (DYNC1H1, DYNC2H1, DYNC1I2, DYNC2LI1, DYNLRB1, DYNLT1, DYNLT3, 138106369 [DYNC1I], 138106418 [DYNC1I], 138119367 [DYNLL], 138119469 [DYNLL]) + DCTN1 group (DCTN1, DCTN2, DCTN3, DCTN4, DCTN5, DCTN6, ACTR1A, ACTR10)
* the complex of DYNC1H1 group + DCTN1 group --- the complex of 138100106 [TUBA]/138113058 [TUBA] + TUBB group (TUBB, TUBB6, TUBB3, TUBB4B, TUBB1, 138106878 [TUBB], 138106880 [TUBB])
* RAB7A/RAB7B --- FYCO1
* FYCO1 --- KIF5A group (KIF5A, KIF5B, KIF5C, KLC1, 138107692 [KLC])
* KIF5A group --- the complex of 138100106 [TUBA]/138113058 [TUBA] + TUBB group
* ARL8A/ARL8B/138099147 [ARL8] --- PLEKHM2
* PLEKHM2 -> KIF5A group
* the complex of EXOC7 + EXOC2 + EXOC5 --- EXOC4
* PLEKHM2 -| RAB9A/RAB9B
* RAB9A/RAB9B -> M6PR (indirect effect)
* RAB9A/RAB9B --- GCC2
* PFN1/PFN2 -> ACTB/ACTG1/138116217 [ACTB_G1] (indirect effect)
* 138100312 [FLNA] -> ACTB/ACTG1/138116217 [ACTB_G1] (indirect effect)
* ANXA2 --- AHNAK/AHNAK2
* AHNAK/AHNAK2 --- ACTB/ACTG1/138116217 [ACTB_G1]
* RALA -> the complex of EXOC2 + EXOC4 + EXOC5
* ARHGEF26 -> RHOG/138110529 [RHOG]
* RHOG/138110529 [RHOG] -> ELMO1/ELMO2
* CDC42 -> NOD1; PAK1 group (PAK1, 138110694 [PAK1], 138100521 [PAK3], 138100569 [PAK3], 138102390 [PAK3], 138102426 [PAK3], 138102429 [PAK3], 138102551 [PAK3], 138102556 [PAK3], 138102566 [PAK3], 138102602 [PAK3], 138102607 [PAK3], 138103855 [PAK3], 138103861 [PAK3], 138103867 [PAK3], 138103871 [PAK3], 138103874 [PAK3]) (indirect effect)
* PAK1 group -> MYO6; RAF1 (phosphorylation)
* MYO6 -> PIK3CA group (PIK3CA, PIK3CB, PIK3CD, PIK3CG, PIK3C2B, PIK3C2G, PIK3C2A) (indirect effect)
* PIK3CA group is linked to CYTH4 group (CYTH4, CYTH3, CYTH1, 138101853 [CYTH], 138102144 [CYTH]) via Phosphatidylinositol-3,4,5-trisphosphate
* PIK3CA group is linked to SNX18 group (SNX18, SNX9, SNX33, 138102847 [SNX9_18_33]) via 1-Phosphatidyl-1D-myo-inositol 3,4-bisphosphate
* SNX18 group -> WASL; DNM2 (indirect effect)
* CYTH4 group -> ARF6
* ARF6 -> ARF1
* ARF1 -> the complex of WASF3/138110248 [WASF3] + ABI1 + BRK1 + NCKAP1L/NCKAP1 + CYFIP1/CYFIP2
* the complex of WASF3/138110248 [WASF3] + ABI1 + BRK1 + NCKAP1L/NCKAP1 + CYFIP1/CYFIP2 -> ACTR2 group (ACTR2, ACTR3B, ACTR3, ARPC5, ARPC5L, ARPC4, ARPC3, ARPC1A, ARPC1B, ARPC2)
* ACTR2 group -> ACTB/ACTG1/138116217 [ACTB_G1]
* RAF1 -> MAP2K1/MAP2K2 (phosphorylation)
* MAP2K1/MAP2K2 -> MAPK1 (phosphorylation)
* MAPK1 -> FOS/JUN
* FOS/JUN => 138100760 [TNF]; IL1B; IL6; 138108899 [IL8]
* NOD1 -> RIPK2/138117069 [RIPK2]
* RIPK2/138117069 [RIPK2] -> the complex of NFKB1 + RELA (indirect effect)
* the complex of NFKB1 + RELA => 138100760 [TNF]; IL1B; IL6; 138108899 [IL8]
* RHOA -> ROCK2
* RHOA -> NOD1 (indirect effect)
* ROCK2 -> FHOD1; MYL2 group (MYL2, MYL9, MYL10, 138105013 [MYL12]) (phosphorylation)
* RAC1 -> NOD1; PAK1 group (indirect effect)
* RAC1 -> the complex of WASF3/138110248 [WASF3] + ABI1 + BRK1 + NCKAP1L/NCKAP1 + CYFIP1/CYFIP2
* HSP90AB1/HSP90AA1/HSP90B1 -> RIPK2/138117069 [RIPK2]
* CSE1L -> KPNA1/KPNA3/KPNA4
* KPNA1/KPNA3/KPNA4 -> the complex of NFKB1 + RELA
* the complex of LY96 + TLR4 -> the complex of MYD88 + TIRAP
* the complex of MYD88 + TIRAP -> IRAK4
* IRAK4 -> TRAF6
* TRAF6 -> the complex of MAP3K7 + TAB1/TAB2/TAB3
* the complex of MAP3K7 + TAB1/TAB2/TAB3 -> the complex of IKBKB + CHUK + IKBKG; MAP2K3/MAP2K6; MAP2K4/MAP2K7 (phosphorylation)
* the complex of IKBKB + CHUK + IKBKG -> NFKBIA; RPS3 (phosphorylation)
* NFKBIA -+- the complex of NFKB1 + RELA
* RPS3 -> the complex of NFKB1 + RELA
* MAP2K4/MAP2K7 -> MAPK10/MAPK8/MAPK9 (phosphorylation)
* MAPK10/MAPK8/MAPK9 -> FOS/JUN (phosphorylation)
* MAP2K3/MAP2K6 -> MAPK1; MAPK13 group (MAPK13, MAPK14, MAPK12, MAPK11) (phosphorylation)
* MAPK13 group -> FOS/JUN
* 138109904 [TLR6] -> the complex of MYD88 + TIRAP
* the complex of MYD88 + TIRAP -> IRAK4
* SKP1 -> NFKBIA (ubiquitination)
* TLR5 -> MYD88
* MYD88 -> IRAK4
* HRAS -> RAF1
* CTNNB1 -> TCF7 group (TCF7, TCF7L1, TCF7L2, LEF1)
* TCF7 group => MYC
* 138100760 [TNF] -> TNFRSF1A
* TNFRSF1A -> the complex of TRADD + TRAF2 + RIPK1 + 138110125 [BIRC2_3]
* the complex of TRADD + TRAF2 + RIPK1 + 138110125 [BIRC2_3] -> the complex of MAP3K7 + TAB1/TAB2/TAB3; FADD
* GAPDH -> the complex of TRADD + TRAF2 + RIPK1 + 138110125 [BIRC2_3]
* RHOB/RHOH -> AKT3/AKT1 (indirect effect)
* AKT3/AKT1 -| CASP3 (indirect effect)
* TRAF6 -| BCL2 (indirect effect)
* TRAF6 -> BAX/BAK1 (indirect effect)
* BAX/BAK1 -> CYCS (indirect effect)
* TNFSF10 -> 138121600 [TNFRSF10A_B]
* 138121600 [TNFRSF10A_B] -> FADD

[Genes]
* GAPDH (138112151): glyceraldehyde 3-phosphate dehydrogenase (phosphorylating) [K00134; EC 1.2.1.12]
* PIK3C3 (138103391): phosphatidylinositol 3-kinase [K00914; EC 2.7.1.137]
* PIK3CA (138114815): phosphatidylinositol-4,5-bisphosphate 3-kinase catalytic subunit alpha/beta/delta [K00922; EC 2.7.1.153]
* PIK3CB (138114947): phosphatidylinositol-4,5-bisphosphate 3-kinase catalytic subunit alpha/beta/delta [K00922; EC 2.7.1.153]
* PIK3CD (138121449): phosphatidylinositol-4,5-bisphosphate 3-kinase catalytic subunit alpha/beta/delta [K00922; EC 2.7.1.153]
* PIK3C2B (138098984): phosphatidylinositol-4-phosphate 3-kinase [K00923; EC 2.7.1.154]
* PIK3C2G (138104356): phosphatidylinositol-4-phosphate 3-kinase [K00923; EC 2.7.1.154]
* PIK3C2A (138111311): phosphatidylinositol-4-phosphate 3-kinase [K00923; EC 2.7.1.154]
* CTNNB1 (138106620): catenin beta 1 [K02105]
* BAX (138101479): apoptosis regulator BAX [K02159]
* BCL2 (138106913): apoptosis regulator Bcl-2 [K02161]
* CASP3 (138109783): caspase 3 [K02187; EC 3.4.22.56]
* FADD (138111149): FAS-associated death domain protein [K02373]
* NFKB1 (138109588): nuclear factor NF-kappa-B p105 subunit [K02580]
* TCF7 (138118058): transcription factor 7 [K02620]
* HRAS (138111391): GTPase HRas [K02833]
* RIPK1 (138106879): receptor-interacting serine/threonine-protein kinase 1 [K02861; EC 2.7.11.1]
* RPS3 (138116809): small subunit ribosomal protein S3e [K02985]
* SKP1 (138117990): S-phase kinase-associated protein 1 [K03094]
* 138100760: tumor necrosis factor superfamily, member 2 [K03156]
* TNFRSF1A (138113228): tumor necrosis factor receptor superfamily member 1A [K03158]
* TRADD (138116992): tumor necrosis factor receptor type 1-associated DEATH domain protein [K03171]
* TRAF2 (138119666): TNF receptor-associated factor 2 [K03173; EC 2.3.2.27]
* TRAF6 (138111411): TNF receptor-associated factor 6 [K03175; EC 2.3.2.27]
* 138103427: thioredoxin [K03671]
* TXN2 (138104102): thioredoxin [K03671]
* HSP90AB1 (138107954): molecular chaperone HtpG [K04079]
* HSP90AA1 (138111854): molecular chaperone HtpG [K04079]
* RAF1 (138117512): RAF proto-oncogene serine/threonine-protein kinase [K04366; EC 2.7.11.1]
* MAP2K1 (138116234): mitogen-activated protein kinase kinase 1 [K04368; EC 2.7.12.2]
* MAP2K2 (138099676): mitogen-activated protein kinase kinase 2 [K04369; EC 2.7.12.2]
* MAPK1 (138119433): mitogen-activated protein kinase 1/3 [K04371; EC 2.7.11.24]
* MYC (138105466): Myc proto-oncogene protein [K04377]
* FOS (138111704): proto-oncogene protein c-fos [K04379]
* RAC1 (138118622): Ras-related C3 botulinum toxin substrate 1 [K04392]
* CDC42 (138121530): cell division control protein 42 [K04393]
* CASP7 (138112641): caspase 7 [K04397; EC 3.4.22.60]
* TAB1 (138104034): TAK1-binding protein 1 [K04403]
* TAB2 (138108164): TAK1-binding protein 2 [K04404]
* 138110694: p21-activated kinase 1 [K04409; EC 2.7.11.1]
* PAK1 (138111218): p21-activated kinase 1 [K04409; EC 2.7.11.1]
* MAP3K7 (138108453): mitogen-activated protein kinase kinase kinase 7 [K04427; EC 2.7.11.25]
* MAP2K4 (138120024): mitogen-activated protein kinase kinase 4 [K04430; EC 2.7.12.2]
* MAP2K7 (138101655): mitogen-activated protein kinase kinase 7 [K04431; EC 2.7.12.2]
* MAP2K3 (138118731): mitogen-activated protein kinase kinase 3 [K04432; EC 2.7.12.2]
* MAP2K6 (138120325): mitogen-activated protein kinase kinase 6 [K04433; EC 2.7.12.2]
* 138100312: filamin-A [K04437]
* MAPK10 (138109476): mitogen-activated protein kinase 8/9/10 (c-Jun N-terminal kinase) [K04440; EC 2.7.11.24]
* MAPK8 (138112444): mitogen-activated protein kinase 8/9/10 (c-Jun N-terminal kinase) [K04440; EC 2.7.11.24]
* MAPK9 (138117881): mitogen-activated protein kinase 8/9/10 (c-Jun N-terminal kinase) [K04440; EC 2.7.11.24]
* MAPK13 (138098783): p38 MAP kinase [K04441; EC 2.7.11.24]
* MAPK14 (138098785): p38 MAP kinase [K04441; EC 2.7.11.24]
* MAPK12 (138099010): p38 MAP kinase [K04441; EC 2.7.11.24]
* MAPK11 (138099035): p38 MAP kinase [K04441; EC 2.7.11.24]
* JUN (138114280): transcription factor AP-1 [K04448]
* AKT3 (138107969): RAC serine/threonine-protein kinase [K04456; EC 2.7.11.1]
* AKT1 (138111905): RAC serine/threonine-protein kinase [K04456; EC 2.7.11.1]
* CHUK (138112182): inhibitor of nuclear factor kappa-B kinase subunit alpha [K04467; EC 2.7.11.10]
* TCF7L1 (138121712): transcription factor 7-like 1 [K04490]
* TCF7L2 (138112637): transcription factor 7-like 2 [K04491]
* LEF1 (138109615): lymphoid enhancer-binding factor 1 [K04492]
* RHOA (138117356): Ras homolog gene family, member A [K04513]
* IL1B (138121709): interleukin 1 beta [K04519]
* DCTN1 (138110109): dynactin 1 [K04648]
* TNFSF10 (138114527): tumor necrosis factor ligand superfamily member 10 [K04721]
* 138121600: tumor necrosis factor receptor superfamily member 10A/B [K04722]
* MYD88 (138106178): myeloid differentiation primary response protein MyD88 [K04729]
* IRAK4 (138100070): interleukin-1 receptor-associated kinase 4 [K04733; EC 2.7.11.1]
* NFKBIA (138111657): NF-kappa-B inhibitor alpha [K04734]
* RELA (138100412): transcription factor p65 [K04735]
* LY96 (138105950): lymphocyte antigen 96 [K05400]
* TIRAP (138098230): toll-interleukin 1 receptor (TIR) domain-containing adaptor protein [K05403]
* IL6 (138105695): interleukin 6 [K05405]
* IL18 (138098225): interleukin 18 [K05482]
* 138116217: actin beta/gamma 1 [K05692]
* ACTB (138118495): actin beta/gamma 1 [K05692]
* ACTG1 (138119975): actin beta/gamma 1 [K05692]
* 138100521: serine/threonine-protein kinase PAK 3-like [K05733; EC 2.7.11.1]
* 138100569: serine/threonine-protein kinase PAK 3-like [K05733; EC 2.7.11.1]
* 138102390: serine/threonine-protein kinase PAK 3-like [K05733; EC 2.7.11.1]
* 138102426: serine/threonine-protein kinase PAK 3-like [K05733; EC 2.7.11.1]
* 138102429: serine/threonine-protein kinase PAK 3-like [K05733; EC 2.7.11.1]
* 138102551: serine/threonine-protein kinase PAK 3-like [K05733; EC 2.7.11.1]
* 138102556: LOW QUALITY PROTEIN: serine/threonine-protein kinase PAK 3-like [K05733; EC 2.7.11.1]
* 138102566: serine/threonine-protein kinase PAK 3-like [K05733; EC 2.7.11.1]
* 138102602: LOW QUALITY PROTEIN: serine/threonine-protein kinase PAK 3-like [K05733; EC 2.7.11.1]
* 138102607: serine/threonine-protein kinase PAK 3-like [K05733; EC 2.7.11.1]
* 138103855: serine/threonine-protein kinase PAK 3-like [K05733; EC 2.7.11.1]
* 138103861: serine/threonine-protein kinase PAK 3-like [K05733; EC 2.7.11.1]
* 138103867: serine/threonine-protein kinase PAK 3-like [K05733; EC 2.7.11.1]
* 138103871: serine/threonine-protein kinase PAK 3-like [K05733; EC 2.7.11.1]
* 138103874: serine/threonine-protein kinase PAK 3-like [K05733; EC 2.7.11.1]
* CYFIP1 (138106184): cytoplasmic FMR1 interacting protein [K05749]
* CYFIP2 (138118000): cytoplasmic FMR1 interacting protein [K05749]
* NCKAP1L (138099993): NCK-associated protein 1 [K05750]
* NCKAP1 (138113507): NCK-associated protein 1 [K05750]
* BRK1 (138117810): chromosome 3 open reading frame 10 [K05752]
* ARPC5 (138113962): actin related protein 2/3 complex, subunit 5 [K05754]
* ARPC5L (138119636): actin related protein 2/3 complex, subunit 5 [K05754]
* ARPC4 (138117393): actin related protein 2/3 complex, subunit 4 [K05755]
* ARPC3 (138119052): actin related protein 2/3 complex, subunit 3 [K05756]
* ARPC1A (138118750): actin related protein 2/3 complex, subunit 1A/1B [K05757]
* ARPC1B (138118833): actin related protein 2/3 complex, subunit 1A/1B [K05757]
* ARPC2 (138113088): actin related protein 2/3 complex, subunit 2 [K05758]
* PFN1 (138101127): profilin [K05759]
* PFN2 (138114939): profilin [K05759]
* WASF3 (138109510): WAS protein family, member 3 [K06083]
* 138110248: WAS protein family, member 3 [K06083]
* EXOC4 (138121015): exocyst complex component 4 [K06111]
* PTPRC (138113955): receptor-type tyrosine-protein phosphatase C [K06478; EC 3.1.3.48]
* PODXL (138121097): podocalyxin-like [K06817]
* EXOC7 (138119917): exocyst complex component 7 [K07195]
* IKBKB (138121745): inhibitor of nuclear factor kappa-B kinase subunit beta [K07209; EC 2.7.11.10]
* IKBKG (138100349): inhibitor of nuclear factor kappa-B kinase subunit gamma [K07210]
* 138100106: tubulin alpha-1A chain [K07374]
* 138113058: tubulin alpha-4A chain-like [K07374]
* TUBB (138102435): tubulin beta [K07375]
* TUBB6 (138104973): tubulin beta [K07375]
* 138106878: tubulin beta [K07375]
* 138106880: tubulin beta [K07375]
* TUBB3 (138117186): tubulin beta [K07375]
* TUBB4B (138119711): tubulin beta [K07375]
* TUBB1 (138121209): tubulin beta [K07375]
* RALA (138106709): Ras-related protein Ral-A [K07834]
* RHOB (138108686): Ras homolog gene family, member B [K07856]
* RHOG (138104807): Ras homolog gene family, member G [K07863]
* 138110529: Ras homolog gene family, member G [K07863]
* RHOJ (138111935): Ras homolog gene family, member J [K07864]
* RHOH (138109092): Ras homolog gene family, member H [K07873]
* RAB5A (138106531): Ras-related protein Rab-5A [K07887]
* RAB5B (138100960): Ras-related protein Rab-5B [K07888]
* RAB5C (138099201): Ras-related protein Rab-5C [K07889]
* RAB7A (138117292): Ras-related protein Rab-7A [K07897; EC 3.6.5.2]
* RAB7B (138098870): Ras-related protein Rab-7B [K07898]
* RAB9A (138104310): Ras-related protein Rab-9A [K07899]
* RAB9B (138110551): Ras-related protein Rab-9B [K07900]
* ARF1 (138106144): ADP-ribosylation factor 1/2 [K07937]
* ARF6 (138112022): ADP-ribosylation factor 6 [K07941]
* ARL8A (138098948): ADP-ribosylation factor-like protein 8 [K07955]
* 138099147: ADP-ribosylation factor-like protein 8 [K07955]
* ARL8B (138117487): ADP-ribosylation factor-like protein 8 [K07955]
* NOD1 (138106583): nucleotide-binding oligomerization domain-containing protein 1 [K08727]
* CYCS (138106484): cytochrome c [K08738]
* RIPK2 (138105284): receptor-interacting serine/threonine-protein kinase 2 [K08846; EC 2.7.11.1]
* 138117069: receptor-interacting serine/threonine-protein kinase 2 [K08846; EC 2.7.11.1]
* MLKL (138116977): mixed lineage kinase domain-like [K08849; EC 2.7.11.1]
* HSP90B1 (138104143): heat shock protein 90kDa beta [K09487]
* 138108899: interleukin-8-like [K10030]
* M6PR (138111463): cation-dependent mannose-6-phosphate receptor [K10089]
* TLR4 (138119756): toll-like receptor 4 [K10160]
* TLR5 (138107177): toll-like receptor 5 [K10168]
* 138109904: toll-like receptor 6 [K10169]
* MYL2 (138119329): myosin regulatory light chain 2 [K10351]
* MYO6 (138108514): myosin VI [K10358]
* KIF5A (138099963): kinesin family member 5 (plus-end-directed kinesin ATPase) [K10396; EC 5.6.1.3]
* KIF5B (138106250): kinesin family member 5 (plus-end-directed kinesin ATPase) [K10396; EC 5.6.1.3]
* KIF5C (138113235): kinesin family member 5 (plus-end-directed kinesin ATPase) [K10396; EC 5.6.1.3]
* 138107692: kinesin light chain [K10407]
* KLC1 (138111887): kinesin light chain [K10407]
* DYNC1H1 (138111852): dynein cytoplasmic 1 heavy chain [K10413]
* DYNC2H1 (138110102): dynein cytoplasmic 2 heavy chain [K10414]
* 138106369: dynein cytoplasmic 1 intermediate chain [K10415]
* 138106418: dynein cytoplasmic 1 intermediate chain [K10415]
* DYNC1I2 (138112978): dynein cytoplasmic 1 intermediate chain [K10415]
* DYNC2LI1 (138107891): dynein cytoplasmic 2 light intermediate chain [K10417]
* 138119367: dynein light chain 1, cytoplasmic [K10418]
* 138119469: dynein light chain 1, cytoplasmic-like [K10418]
* DYNLRB1 (138121008): dynein light chain roadblock-type [K10419]
* DYNLT1 (138108223): dynein light chain Tctex-type 1/3 [K10420]
* DYNLT3 (138118955): dynein light chain Tctex-type 1/3 [K10420]
* DCTN2 (138100045): dynactin 2 [K10424]
* DCTN3 (138103893): dynactin 3 [K10425]
* DCTN4 (138117975): dynactin 4 [K10426]
* DCTN5 (138118805): dynactin 5 [K10427]
* DCTN6 (138109297): dynactin 6 [K10428]
* ELMO1 (138106661): engulfment and cell motility protein 1 [K12366]
* MYL9 (138121088): myosin regulatory light chain 9 [K12755]
* MYL10 (138120525): myosin regulatory light chain 10 [K12756]
* 138105013: myosin regulatory light chain 2, smooth muscle minor isoform-like [K12757]
* TAB3 (138120409): TAK1-binding protein 3 [K12793]
* ARHGEF26 (138114783): Rho guanine nucleotide exchange factor 26 [K13744]
* RILP (138120400): Rab-interacting lysosomal protein [K13883]
* BAK1 (138098962): Bcl-2 homologous antagonist/killer [K14021]
* PLEKHM2 (138121349): pleckstrin homology domain-containing family M member 2 [K15348]
* 138110125: baculoviral IAP repeat-containing protein 2/3 [K16060]
* ACTR1A (138112584): centractin [K16575]
* ACTR10 (138111963): actin-related protein 10 [K16576]
* ANXA2 (138116706): annexin A2 [K17092]
* ACTR2 (138107627): actin-related protein 2 [K17260]
* ROCK2 (138108651): Rho-associated protein kinase 2 [K17388; EC 2.7.11.39]
* EXOC2 (138106886): exocyst complex component 2 [K17637]
* 138102847: sorting nexin-9/18/33 [K17923]
* SNX18 (138103042): sorting nexin-9/18/33 [K17923]
* SNX9 (138108231): sorting nexin-9/18/33 [K17923]
* SNX33 (138116508): sorting nexin-9/18/33 [K17923]
* CSE1L (138120853): exportin-2 (importin alpha re-exporter) [K18423]
* 138101853: cytohesin [K18441]
* 138102144: cytohesin [K18441]
* CYTH4 (138104085): cytohesin [K18441]
* CYTH3 (138118618): cytohesin [K18441]
* CYTH1 (138119953): cytohesin [K18441]
* ACTR3B (138106204): actin-related protein 3 [K18584]
* ACTR3 (138113188): actin-related protein 3 [K18584]
* ELMO2 (138121226): engulfment and cell motility protein 2 [K18985]
* EXOC5 (138111971): exocyst complex component 5 [K19984]
* VPS11 (138098393): vacuolar protein sorting-associated protein 11 [K20179]
* VPS16 (138110113): vacuolar protein sorting-associated protein 16 [K20180]
* VPS18 (138111481): vacuolar protein sorting-associated protein 18 [K20181]
* VPS33A (138119042): vacuolar protein sorting-associated protein 33A [K20182]
* VPS39 (138111509): Vam6/Vps39-like protein vacuolar protein sorting-associated protein 39 [K20183]
* VPS41 (138106713): vacuolar protein sorting-associated protein 41 [K20184]
* GCC2 (138105243): GRIP and coiled-coil domain-containing protein 2 [K20282]
* PIK3CG (138098299): phosphatidylinositol-4,5-bisphosphate 3-kinase catalytic subunit gamma [K21289; EC 2.7.1.153]
* FYCO1 (138106607): FYVE and coiled-coil domain-containing protein 1 [K21954]
* PLEKHM1 (138099199): pleckstrin homology domain-containing family M member 1 [K23282]
* DNM2 (138100254): dynamin 2 [K23484; EC 3.6.5.5]
* KPNA3 (138108407): importin subunit alpha-4/3 [K23583]
* KPNA4 (138114568): importin subunit alpha-4/3 [K23583]
* WASL (138099184): neural Wiskott-Aldrich syndrome protein [K23612]
* ABI1 (138106272): abl interactor 1 [K23649]
* AHNAK (138100292): neuroblast differentiation-associated protein AHNAK [K23934]
* AHNAK2 (138111910): neuroblast differentiation-associated protein AHNAK [K23934]
* ACBD3 (138107716): Golgi resident protein GCP60 [K23935]
* FHOD1 (138116958): FH1/FH2 domain-containing protein 1 [K23938]
* KPNA1 (138112216): importin subunit alpha-5 [K23940]
